Organism: Vaccinium macrocarpon
Source: MapMan bin assignment (PLAZA 5.0)

Genes assigned to this bin (2):
- vmacro18597
- vmacro19932

MapMan bin: Protein homeostasis > ubiquitin-proteasome system > ubiquitin-fold protein deconjugation > ubiquitin deconjugation > UBP deubiquitinase activities > deubiquitinase (UBP3-4)
Identifier: 19.2.3.1.1.2
Parent bin: Protein homeostasis > ubiquitin-proteasome system > ubiquitin-fold protein deconjugation > ubiquitin deconjugation > UBP deubiquitinase activities
